One subsystem of AGORA2 Longicatena caecimuris DSM 29481, a genome-scale metabolic model of Longicatena caecimuris DSM 29481, version 2.01: 4 reactions and 3 genes.
Reactions are grouped by the subsystem they have in other AGORA2 strains.

- D-Erythrose 4-phosphate + H2O + NAD+ <=> 4-Phospho-D-erythronate + 2 H+ + NADH in the cytoplasm. Erythrose 4-phosphate dehydrogenase (EC 1.2.1.72), encoded by Longicatena_caecimuris_DSM_29481__.RAST.CDS.2429.
- Glyceraldehyde 3-phosphate + L-glutamine + D-ribulose 5-phosphate(2-) => L-glutamate + 3 H2O + H+ + phosphate + Pyridoxal 5-phosphate in the cytoplasm. Pyridoxine biosynthesis glutamine amidotransferase (EC 2.4.2.-), no gene assigned.
- L-glutamate + 2-Oxo-3-hydroxy-4-phosphobutanoate <=> 2-Oxoglutarate + O-Phospho-4-hydroxy-L-threonine in the cytoplasm. O-Phospho-4-hydroxy-L-threonine:2-oxoglutarate aminotransferase (EC 2.6.1.52), encoded by Longicatena_caecimuris_DSM_29481__.RAST.CDS.1665.
- H2O + O-Phospho-4-hydroxy-L-threonine => 4-Hydroxy-L-threonine + phosphate in the cytoplasm. 4-Hydroxy-L-threonine synthase (EC 4.2.3.1), encoded by Longicatena_caecimuris_DSM_29481__.RAST.CDS.1355.

Genes: Longicatena_caecimuris_DSM_29481__.RAST.CDS.1355, Longicatena_caecimuris_DSM_29481__.RAST.CDS.2429, Longicatena_caecimuris_DSM_29481__.RAST.CDS.1665

Subsystem: Vitamin B6 metabolism